Organism: Lupinus albus
Source: MapMan bin assignment (PLAZA 5.0)

Genes assigned to this bin (1):
- Lalb_Chr01g0015101

MapMan bin: Photosynthesis > photophosphorylation > photosystem I > PS-I complex > apoprotein component PsaA
Identifier: 1.1.4.2.1
Parent bin: Photosynthesis > photophosphorylation > photosystem I > PS-I complex
